# Photosynthesis > photophosphorylation > chlororespiration > NADH dehydrogenase-like (NDH) complex > electron donor-binding subcomplex E

Organism: Medicago truncatula
Source: MapMan bin assignment (PLAZA 5.0)

Photosynthesis > photophosphorylation > chlororespiration > NADH dehydrogenase-like (NDH) complex > electron donor-binding subcomplex E > component NdhS (2):
- Medtr7g076620
- Medtr8g032260

Photosynthesis > photophosphorylation > chlororespiration > NADH dehydrogenase-like (NDH) complex > electron donor-binding subcomplex E > component NdhT (1):
- Medtr4g032805

Photosynthesis > photophosphorylation > chlororespiration > NADH dehydrogenase-like (NDH) complex > electron donor-binding subcomplex E > component NdhU (1):
Medtr3g104980

Photosynthesis > photophosphorylation > chlororespiration > NADH dehydrogenase-like (NDH) complex > electron donor-binding subcomplex E > component NdhV (1):
Medtr8g028100

Identifier: 1.1.8.1.5
Parent bin: Photosynthesis > photophosphorylation > chlororespiration > NADH dehydrogenase-like (NDH) complex
Child terms with annotated genes: Photosynthesis > photophosphorylation > chlororespiration > NADH dehydrogenase-like (NDH) complex > electron donor-binding subcomplex E > component NdhS (2); Photosynthesis > photophosphorylation > chlororespiration > NADH dehydrogenase-like (NDH) complex > electron donor-binding subcomplex E > component NdhT (1); Photosynthesis > photophosphorylation > chlororespiration > NADH dehydrogenase-like (NDH) complex > electron donor-binding subcomplex E > component NdhU (1); Photosynthesis > photophosphorylation > chlororespiration > NADH dehydrogenase-like (NDH) complex > electron donor-binding subcomplex E > component NdhV (1)
